Pathway: mRNA surveillance pathway - Caenorhabditis remanei (nematode)
KEGG pathway crq03015
Organism: Caenorhabditis remanei (nematode) (Eukaryotes > Animals > other Ecdysozoa > Nematodes)
Projected from a reference pathway through KEGG orthologs, so not all of it need apply to this organism.
Class: Genetic Information Processing > Translation

Interactions and regulation (reference wiring, genes placed by orthology):
* Key: -> activation, -| inhibition, => induced expression, =| repressed expression, --- binding, -+- dissociation, ..> indirect effect, -/- lost interaction, ... state change.
* GCK72_002774 [NCBP1] --- GCK72_007210 [UPF1]
* GCK72_002626 [NUDT21] --- GCK72_013387 [CPSF6_7]
* GCK72_009673 [CLP1] --- GCK72_009913 [PCF11]
* the complex of GCK72_014525 [CPSF3] + GCK72_017438 [CPSF2] + GCK72_016073 [CPSF1] --- the complex of GCK72_004681 [PFS2] + GCK72_014848 [WDR82] + GCK72_008164 [PPP1C] group (GCK72_008164 [PPP1C], GCK72_016467 [PPP1C], GCK72_018750 [PPP1C], GCK72_005105 [PPP1C], GCK72_008698 [PPP1C], GCK72_013438 [PPP1C], GCK72_009938 [PPP1C], GCK72_016468 [PPP1C], GCK72_008233 [PPP1C], GCK72_010585 [PPP1C], GCK72_006627 [PPP1C], GCK72_006586 [PPP1C]) + GCK72_006347 [SSU72]
* GCK72_017096 [NXF]/GCK72_017514 [NXF]/GCK72_017516 [NXF] --- GCK72_000883 [NXT1_2]
* GCK72_018881 [SYMPK] --- the complex of GCK72_004920 [CSTF1] + GCK72_008790 [CSTF2] + GCK72_004918 [CSTF3]
* GCK72_008837 [MSI]/GCK72_008838 [MSI] --- GCK72_002367 [PABPC]
* GCK72_017924 [ETF1] --- the complex of GCK72_007210 [UPF1] + GCK72_016948 [UPF3]
* the complex of GCK72_007210 [UPF1] + GCK72_016948 [UPF3] --- GCK72_016625 [ERF3]
* GCK72_016625 [ERF3] --- GCK72_002367 [PABPC]
* GCK72_001850 [SMG1] --- GCK72_014189 [PPP2C] group (GCK72_014189 [PPP2C], GCK72_010541 [PPP2R1], GCK72_000614 [PPP2R2], GCK72_002323 [PPP2R3], GCK72_023196 [PPP2R3], GCK72_016527 [PPP2R5], GCK72_019696 [PPP2R5])
* GCK72_001850 [SMG1] -> GCK72_007210 [UPF1] (phosphorylation, binding/association)
* GCK72_014189 [PPP2C] group --- GCK72_011469 [SMG6]
* GCK72_011469 [SMG6] --- GCK72_007210 [UPF1]
* GCK72_002786 [HBS1] --- GCK72_008911 [PELO]

Genes:
* GCK72_002774: hypothetical protein [K12882]
* GCK72_016948: hypothetical protein [K14328]
* GCK72_010106: hypothetical protein [K12876]
* GCK72_001615: hypothetical protein [K12877]
* GCK72_001707: hypothetical protein [K14323]
* GCK72_001032: hypothetical protein [K13025; EC 5.6.2.7]
* GCK72_001424: hypothetical protein [K13025; EC 5.6.2.7]
* GCK72_008938: hypothetical protein [K14324]
* GCK72_017660: hypothetical protein [K13114]
* GCK72_011855: hypothetical protein [K14325]
* GCK72_013330: hypothetical protein [K12881]
* GCK72_013279: hypothetical protein [K12881]
* GCK72_014246: hypothetical protein [K12881]
* GCK72_013336: hypothetical protein [K12881]
* GCK72_013526: hypothetical protein [K12881]
* GCK72_005622: hypothetical protein [K18655; EC 5.6.2.7]
* GCK72_017096: hypothetical protein [K14284]
* GCK72_017514: hypothetical protein [K14284]
* GCK72_017516: hypothetical protein [K14284]
* GCK72_000883: hypothetical protein [K14285]
* GCK72_004999: hypothetical protein [K12812; EC 5.6.2.7]
* GCK72_009612: hypothetical protein [K14294]
* GCK72_000563: hypothetical protein [K13917; EC 2.7.7.50, 3.6.1.74]
* GCK72_002331: hypothetical protein [K00565; EC 2.1.1.56]
* GCK72_005647: hypothetical protein [K23600]
* GCK72_004269: hypothetical protein [K14396]
* GCK72_004270: hypothetical protein [K14396]
* GCK72_004273: hypothetical protein [K14396]
* GCK72_004457: hypothetical protein [K14396]
* GCK72_004268: hypothetical protein [K14396]
* GCK72_004261: hypothetical protein [K14396]
* GCK72_004266: hypothetical protein [K14396]
* GCK72_004272: hypothetical protein [K14396]
* GCK72_004271: hypothetical protein [K14396]
* GCK72_004267: hypothetical protein [K14396]
* GCK72_000518: hypothetical protein [K14396]
* GCK72_002626: hypothetical protein [K14397]
* GCK72_013387: hypothetical protein [K14398]
* GCK72_004760: hypothetical protein [K14376; EC 2.7.7.19]
* GCK72_004767: hypothetical protein [K14376; EC 2.7.7.19]
* GCK72_005077: hypothetical protein [K14376; EC 2.7.7.19]
* GCK72_012073: hypothetical protein [K14376; EC 2.7.7.19]
* GCK72_016406: hypothetical protein [K14376; EC 2.7.7.19]
* GCK72_009673: hypothetical protein [K14399; EC 2.7.1.78]
* GCK72_009913: hypothetical protein [K14400]
* GCK72_016073: hypothetical protein [K14401]
* GCK72_017438: hypothetical protein [K14402]
* GCK72_014525: hypothetical protein [K14403; EC 3.1.27.-]
* GCK72_004681: hypothetical protein [K15542]
* GCK72_014848: hypothetical protein [K14962]
* GCK72_008164: hypothetical protein [K06269; EC 3.1.3.16]
* GCK72_016467: hypothetical protein [K06269; EC 3.1.3.16]
* GCK72_018750: hypothetical protein [K06269; EC 3.1.3.16]
* GCK72_005105: hypothetical protein [K06269; EC 3.1.3.16]
* GCK72_008698: hypothetical protein [K06269; EC 3.1.3.16]
* GCK72_013438: hypothetical protein [K06269; EC 3.1.3.16]
* GCK72_009938: hypothetical protein [K06269; EC 3.1.3.16]
* GCK72_016468: hypothetical protein [K06269; EC 3.1.3.16]
* GCK72_008233: hypothetical protein [K06269; EC 3.1.3.16]
* GCK72_010585: hypothetical protein [K06269; EC 3.1.3.16]
* GCK72_006627: hypothetical protein [K06269; EC 3.1.3.16]
* GCK72_006586: hypothetical protein [K06269; EC 3.1.3.16]
* GCK72_006347: hypothetical protein [K15544; EC 3.1.3.16]
* GCK72_004920: hypothetical protein [K14406]
* GCK72_008790: hypothetical protein [K14407]
* GCK72_004918: hypothetical protein [K14408]
* GCK72_018881: hypothetical protein [K06100]
* GCK72_008837: hypothetical protein [K14411]
* GCK72_008838: hypothetical protein [K14411]
* GCK72_002367: hypothetical protein [K13126]
* GCK72_017924: hypothetical protein [K03265]
* GCK72_016625: hypothetical protein [K03267]
* GCK72_007210: hypothetical protein [K14326; EC 5.6.2.5, 5.6.2.3]
* GCK72_001850: hypothetical protein [K08873; EC 2.7.11.1]
* GCK72_011469: hypothetical protein [K11124; EC 3.1.-.-]
* GCK72_014189: hypothetical protein [K04382; EC 3.1.3.16]
* GCK72_010541: hypothetical protein [K03456]
* GCK72_000614: hypothetical protein [K04354]
* GCK72_002323: hypothetical protein [K11583]
* GCK72_023196: hypothetical protein [K11583]
* GCK72_016527: hypothetical protein [K11584]
* GCK72_019696: hypothetical protein [K11584]
* GCK72_002786: hypothetical protein [K14416]
* GCK72_008911: hypothetical protein [K06965]
